Glycolate biosynthesis in Shewanella mangrovi

Class: Organic acid metabolism. Proteins placed by automatic annotation (unreviewed entries).

Sub-pathway: glycolate from 2-phosphoglycolate
Step 1 of 1: phosphoglycolate phosphatase (EC 3.1.3.18). Genes: HR45_17690 (A0A094J8F7)
  2-phosphoglycolate + H2O = glycolate + phosphate [RHEA:14369]
